One subsystem of EMBL GEMs Thermomicrobium roseum DSM 5159, a genome-scale metabolic model of Thermomicrobium roseum DSM 5159: 4 reactions and 7 genes.
The model file names no subsystems; reactions are grouped by the subsystem or pathway that their identifiers have in BiGG, VMH, KEGG or MetaCyc, so a group may be only a fragment of its pathway.

1. Glycolate oxidase, EC 1.1.3.15
   Glycolate + O2 → Glyoxylate + Hydrogen peroxide  (cytosol)
   Genes: WP_012642510.1 or (WP_012641672.1 and WP_012641673.1 and WP_012641674.1)

2. Glyoxylate oxidase
   Glyoxylate + H2O + NAD+ → 2 H+ + NADH + Oxalate  (cytosol)
   Genes: WP_015922767.1

3. Serine-glyoxilate aminotransferase, EC 2.6.1.45
   Glyoxylate + L-Serine ⇌ Glycine + Hydroxypyruvate  (cytosol)
   Genes: WP_015921991.1

4. Glycine oxidase, EC 1.4.3.19, 1.4.3.3
   Glycine + H2O + O2 → Glyoxylate + Hydrogen peroxide + Ammonium  (cytosol)
   Genes: WP_015922912.1

Genes: WP_015922767.1, WP_012642510.1, WP_012641672.1, WP_012641673.1, WP_012641674.1, WP_015922912.1, WP_015921991.1

Subsystem: Glyoxylate and dicarboxylate metabolism